Hypericibacter-adhaerens (paromita98/RECONSTRUCTION-OF-GENOME-SCALE-METABOLIC-MODEL): L-tyrosine degradation I
Organism: Hypericibacter adhaerens
8 reactions and 5 genes.

reaction | equation | compartment | EC | gene rule | PMID
rxn00483_c0: L-Tryptophan:2-oxoglutarate aminotransferase | 2-Oxoglutarate + L-Tryptophan <=> L-Glutamate + Indolepyruvate | cytosol | 2.6.1.1, 2.6.1.57, 2.6.1.27 | NZ_CP042582_1_1110883_1112049 or NZ_CP042582_1_1936858_1938024 or NZ_CP042582_1_2632796_2633956 | -
rxn01947_c0: 5-Hydroxy-L-tryptophan:2-oxoglutarate aminotransferase | 2-Oxoglutarate + 5-Hydroxy-L-tryptophan <=> L-Glutamate + 5-Hydroxyindolepyruvate | cytosol | 2.6.1.1, 2.6.1.57, 2.6.1.27 | NZ_CP042582_1_1110883_1112049 or NZ_CP042582_1_1936858_1938024 or NZ_CP042582_1_2632796_2633956 | -
rxn00999_c0: Phenylpyruvate:oxygen oxidoreductase (hydroxylating,decarboxylating) | O2 + Phenylpyruvate => CO2 + 2-Hydroxyphenylacetate | cytosol | 1.13.11.27 | NZ_CP042582_1_1448730_1449776 | -
rxn01827_c0: 4-Hydroxyphenylpyruvate:oxygen oxidoreductase (hydroxylating,decarboxylating) | O2 + p-hydroxyphenylpyruvate => CO2 + Homogentisate | cytosol | 1.13.11.27 | NZ_CP042582_1_1448730_1449776 | -
rxn01825_c0: Homogentisate:oxygen 1,2-oxidoreductase (decyclizing) | O2 + Homogentisate => H+ + 4-Maleylacetoacetate | cytosol | 1.13.11.5 | - | -
rxn02276_c0: 4-Maleylacetoacetate cis-trans-isomerase | 4-Maleylacetoacetate <=> Fumarylacetoacetate | cytosol | 5.2.1.2 | - | -
rxn00993_c0: 4-fumarylacetoacetate fumarylhydrolase | H2O + Fumarylacetoacetate => H+ + Fumarate + Acetoacetate | cytosol | 3.7.1.2 | NZ_CP042582_1_3837439_3836762 | -
rxn02728_c0: 3-Maleylpyruvate cis-trans-isomerase | Maleylpyruvate <=> 3-Fumarylpyruvate | cytosol | 5.2.1.4 | - | -